A KEGG organism pathway
Organism: Dipodomys spectabilis (banner-tailed kangaroo rat) (Eukaryotes > Animals > Mammals > Rodents)
The steps and any description are KEGG's general ones. This genome's genes are matched to them by orthology.

Reaction sequence 1
Step 1: beta-D-Glucose 6-phosphate => D-Glucono-1,5-lactone 6-phosphate. beta-D-Glucose 6-phosphate + NADP+ <=> D-Glucono-1,5-lactone 6-phosphate + NADPH + H+ (R02736, EC 1.1.1.363, 1.1.1.49). Catalysed by glucose-6-phosphate 1-dehydrogenase: G6pd (122097004); hexose-6-phosphate dehydrogenase: H6pd (122121493). Alternatively: beta-D-Glucose 6-phosphate + NAD+ <=> D-Glucono-1,5-lactone 6-phosphate + NADH + H+ (R10907, EC 1.1.1.363). Catalysed by glucose-6-phosphate 1-dehydrogenase: G6pd.
Step 2: D-Glucono-1,5-lactone 6-phosphate => 6-Phospho-D-gluconate. D-Glucono-1,5-lactone 6-phosphate + H2O <=> 6-Phospho-D-gluconate (R02035, EC 3.1.1.31). Catalysed by 6-phosphogluconolactonase: Pgls (122100841); hexose-6-phosphate dehydrogenase: H6pd.
Step 3: 6-Phospho-D-gluconate => D-Ribulose 5-phosphate. 6-Phospho-D-gluconate + NADP+ <=> D-Ribulose 5-phosphate + CO2 + NADPH + H+ (R01528, EC 1.1.1.44). Catalysed by 6-phosphogluconate dehydrogenase: Pgd (122121456). Alternatively: 6-Phospho-D-gluconate + NAD+ <=> D-Ribulose 5-phosphate + CO2 + NADH + H+ (R10221, EC 1.1.1.343). Catalysed by 6-phosphogluconate dehydrogenase: Pgd.
Step 4: D-Ribulose 5-phosphate <=> D-Xylulose 5-phosphate (R01529, EC 5.1.3.1). Catalysed by ribulose-phosphate 3-epimerase: Rpe (122107453).
Step 5: From the product of step 3: D-Ribulose 5-phosphate <=> D-Ribose 5-phosphate. D-Ribose 5-phosphate <=> D-Ribulose 5-phosphate (R01056, EC 5.3.1.6). Catalysed by ribose 5-phosphate isomerase A: Rpia (122116857).
Step 6: D-Ribose 5-phosphate + D-Xylulose 5-phosphate <=> Sedoheptulose 7-phosphate + D-Glyceraldehyde 3-phosphate. Sedoheptulose 7-phosphate + D-Glyceraldehyde 3-phosphate <=> D-Ribose 5-phosphate + D-Xylulose 5-phosphate (R01641, EC 2.2.1.1). Catalysed by transketolase: Tktl1 (122097035), Tkt (122107950), Tktl2 (122126165).
Step 7: Sedoheptulose 7-phosphate + D-Glyceraldehyde 3-phosphate <=> D-Erythrose 4-phosphate + D-Fructose 6-phosphate (R08575, EC 2.2.1.2). Catalysed by transaldolase: Taldo1 (122102584).
Step 8: D-Erythrose 4-phosphate + D-Xylulose 5-phosphate <=> D-Fructose 6-phosphate + D-Glyceraldehyde 3-phosphate. D-Fructose 6-phosphate + D-Glyceraldehyde 3-phosphate <=> D-Erythrose 4-phosphate + D-Xylulose 5-phosphate (R01067, EC 2.2.1.1). Catalysed by transketolase: Tktl1, Tkt, Tktl2.
Step 9: D-Fructose 6-phosphate <=> alpha-D-Glucose 6-phosphate. alpha-D-Glucose 6-phosphate <=> D-Fructose 6-phosphate (R13199, EC 5.3.1.9). Catalysed by glucose-6-phosphate isomerase: Gpi (122097577).
Step 10: alpha-D-Glucose 6-phosphate <=> beta-D-Glucose 6-phosphate (R02739, EC 5.3.1.9). Catalysed by glucose-6-phosphate isomerase: Gpi.

Further reactions
* D-Fructose 6-phosphate => D-Fructose 1,6-bisphosphate. ATP + D-Fructose 6-phosphate <=> ADP + D-Fructose 1,6-bisphosphate (R00756, EC 2.7.1.11). Catalysed by 6-phosphofructokinase 1: Pfkl (122101296), Pfkm (122106161), Pfkp (122113003).
* D-Fructose 1,6-bisphosphate <=> D-Glyceraldehyde 3-phosphate. D-Fructose 1,6-bisphosphate <=> Glycerone phosphate + D-Glyceraldehyde 3-phosphate (R01068, EC 4.1.2.13). Catalysed by fructose-bisphosphate aldolase, class I: Aldoa (122096214), Aldoc (122118816), Aldob (122122142).
* D-Ribose 5-phosphate <=> 5-Phospho-alpha-D-ribose 1-diphosphate. ATP + D-Ribose 5-phosphate <=> AMP + 5-Phospho-alpha-D-ribose 1-diphosphate (R01049, EC 2.7.6.1). Catalysed by ribose-phosphate pyrophosphokinase: Prps2 (122108508), Prps1 (122116395), Prps1l1 (122121567).
* D-Fructose 1,6-bisphosphate => D-Fructose 6-phosphate. D-Fructose 1,6-bisphosphate + H2O <=> D-Fructose 6-phosphate + Orthophosphate (R00762, EC 3.1.3.11). Catalysed by fructose-1,6-bisphosphatase I: Fbp2 (122113547), Fbp1 (122113549).
* alpha-D-Glucose 6-phosphate <=> beta-D-Fructose 6-phosphate (R02740, EC 5.3.1.9). Catalysed by glucose-6-phosphate isomerase: Gpi.
* D-Gluconic acid => 6-Phospho-D-gluconate. ATP + D-Gluconic acid <=> ADP + 6-Phospho-D-gluconate (R01737, EC 2.7.1.12). Catalysed by gluconokinase: Idnk (122122114).
* D-Glycerate => 2-Phospho-D-glycerate. D-Glycerate + ATP <=> 2-Phospho-D-glycerate + ADP (R08572, EC 2.7.1.165). Catalysed by glycerate 2-kinase: Glyctk (122095721).
* D-Glucono-1,5-lactone => D-Gluconic acid. D-Glucono-1,5-lactone + H2O <=> D-Gluconic acid (R01519, EC 3.1.1.17). Catalysed by gluconolactonase: Rgn (122111720).
* D-Ribose <=> D-Ribose 5-phosphate. ATP + D-Ribose <=> ADP + D-Ribose 5-phosphate (R01051, EC 2.7.1.15). Catalysed by ribokinase: Rbks (122122471).
* alpha-D-Ribose 1-phosphate <=> D-Ribose 5-phosphate (R01057, EC 5.4.2.2, 5.4.2.7). Catalysed by phosphoglucomutase: Pgm1 (122108898); phosphoglucomutase / phosphopentomutase: Pgm2 (122106884).
* Sedoheptulose => Sedoheptulose 7-phosphate. ATP + Sedoheptulose <=> ADP + Sedoheptulose 7-phosphate (R01844, EC 2.7.1.14). Catalysed by sedoheptulokinase: Shpk (122124854).
* 2-Deoxy-D-ribose 1-phosphate <=> 2-Deoxy-D-ribose 5-phosphate (R02749, EC 5.4.2.7). Catalysed by phosphoglucomutase / phosphopentomutase: Pgm2.
* 2-Deoxy-D-ribose 5-phosphate <=> D-Glyceraldehyde 3-phosphate. 2-Deoxy-D-ribose 5-phosphate <=> D-Glyceraldehyde 3-phosphate + Acetaldehyde (R01066, EC 4.1.2.4). Catalysed by deoxyribose-phosphate aldolase: Dera (122102773).
* Deoxyribose <=> 2-Deoxy-D-ribose 5-phosphate. 2-Deoxy-D-ribose 5-phosphate + ADP <=> Deoxyribose + ATP (R02750, EC 2.7.1.15). Catalysed by ribokinase: Rbks.

This pathway is Pentose phosphate pathway - Dipodomys spectabilis (banner-tailed kangaroo rat).
KEGG pathway dsp00030
Class: Metabolism > Carbohydrate metabolism

Modules complete in this genome
* Pentose phosphate pathway (Pentose phosphate cycle) (M00004)
* PRPP biosynthesis, ribose-5P => PRPP (M00005)
* Pentose phosphate pathway, oxidative phase, glucose-6P => ribulose-5P (M00006)
* Pentose phosphate pathway, non-oxidative phase, fructose-6P => ribose-5P (M00007)
